KBase model GCF_000283515.1: Exchange and demand reactions
Organism: Sphingobium sp. SYK-6
72 reactions.

Boundary reactions, extracellular space, leaves the system: CO2; Gly-Gln; Deoxyuridine; Succinate; Vitamin B12r; Fumarate; Gly-Tyr; Deoxycytidine; Gly-Phe; Glycerol-3-phosphate; ala-L-asp-L; BET; Gly-Cys; ala-L-glu-L; Gly-Leu; Nitrate; Hg2+; gly-glu-L; Cytidine; Deoxyadenosine; met-L-ala-L; L-Phenylalanine; 2-Oxoglutarate; Nitrite; Ubiquinone-8; L-Tyrosine; Adenosine; Ala-His; Deoxyinosine; Deoxyguanosine; L-Tryptophan; Uridine; Gly-Met; Thymidine; Cys-Gly; Ubiquinol-8; ala-L-Thr-L; L-Malate; Ala-Gln; Cd2+; Cbl; L-alanylglycine; Inosine; Ala-Leu; gly-pro-L; L-Glutamate; gly-asp-L; gly-asn-L; Vitamin B12; Pb; L-Proline.
Boundary reactions, extracellular space, both ways: Fe2+; Co2+; Mg; Zn2+; Cl-; Mn2+; fe3; D-Glucose; NH3; Na+; Phosphate; Ca2+; K+; O2; H+; H2O; Cu2+; Sulfate.
Boundary reactions, cytosol, leaves the system: glycogen(n-1); S-Adenosyl-4-methylthio-2-oxobutanoate; Biomass.